Cysteine Metabolism in Thalassobius gelatinovorus CECT 4357
Subsystem of EMBL GEMs Thalassobius gelatinovorus CECT 4357, a genome-scale metabolic model of Thalassobius gelatinovorus CECT 4357. It holds 10 reactions and 16 genes.
The model file names no subsystems; reactions are grouped by the subsystem or pathway that their identifiers have in BiGG, VMH, KEGG or MetaCyc, so a group may be only a fragment of its pathway.

1. Alanyl aminopeptidase (cys-gly), EC 3.4.13.18
   Cys-Gly + H2O → L-Cysteine + Glycine  (cytosol)
   Genes: WP_058261085.1 or WP_058262528.1 or WP_058263465.1

2. Sulfate adenyltransferase, EC 2.7.7.4
   ATP + GTP + H2O + Sulfate → Adenosine 5'-phosphosulfate + GDP + Phosphate + Diphosphate  (cytosol)
   Genes: WP_058262003.1

3. Adenylyl-sulfate kinase, EC 2.7.1.25
   Adenosine 5'-phosphosulfate + ATP → ADP + H+ + 3'-Phosphoadenylyl sulfate  (cytosol)
   Genes: WP_058262984.1

4. Phosphoadenylyl-sulfate reductase (thioredoxin), EC 1.8.4.8
   3'-Phosphoadenylyl sulfate + Reduced thioredoxin → 2 H+ + Adenosine 3',5'-bisphosphate + Sulfite + Oxidized thioredoxin  (cytosol)
   Genes: WP_058262346.1 or WP_058263315.1 or WP_058263621.1

5. 3',5'-bisphosphate nucleotidase, EC 3.1.3.7
   H2O + Adenosine 3',5'-bisphosphate → AMP + Phosphate  (cytosol)
   Genes: WP_058262281.1 or WP_058264232.1

6. Sulfite reductase  NADPH2, EC 1.8.1.2
   5 H+ + 3 NADPH + Sulfite → 3 H2O + Hydrogen sulfide + 3 NADP+  (cytosol)
   Genes: WP_058261586.1

7. Cysteine synthase, EC 2.5.1.65
   O-Acetyl-L-serine + Hydrogen sulfide → Acetate + L-Cysteine + H+  (cytosol)
   Genes: WP_058264226.1 or WP_058264454.1

8. Phosphoadenylyl-sulfate reductase (glutaredoxin), EC 1.8.4.8
   Glutaredoxin (reduced) + 3'-Phosphoadenylyl sulfate → Glutaredoxin (oxidized) + 2 H+ + Adenosine 3',5'-bisphosphate + Sulfite  (cytosol)
   Genes: WP_058262298.1

9. Serine O-acetyltransferase, EC 2.3.1.30
   Acetyl-CoA + L-Serine ⇌ O-Acetyl-L-serine + CoA  (cytosol)
   Genes: WP_058261215.1

10. O-acetyl-L-serine sulfhydrylase, EC 2.5.1.47
   O-Acetyl-L-serine + Thiosulfate → Acetate + S-Sulfo-L-cysteine  (cytosol)
   Genes: WP_058264298.1

Genes: WP_058262984.1, WP_058261085.1, WP_058262528.1, WP_058263465.1, WP_058262281.1, WP_058264232.1, WP_058264226.1, WP_058264454.1, WP_058262346.1, WP_058263315.1, WP_058263621.1, WP_058262298.1, WP_058262003.1, WP_058261215.1, WP_058264298.1, WP_058261586.1